Xylan degradation in Herbidospora solisilvae

Class: Glycan degradation. Proteins placed by automatic annotation (unreviewed entries).

Other members. Genes: GT755_11175 (A0A7C9JBB7)
